Transport reactions in Rattus norvegicus (part 11 of 23)
Subsystem of Rat-GEM, a genome-scale metabolic model of Rattus norvegicus, version 2.1.0. It holds 4013 reactions and 532 genes.

1452. transport of beta-alanine and chloride (cytosol to extracellular) (MAR09602)
   beta-alanine [extracellular] + 2 chloride [extracellular] + 3 Na+ [extracellular] -> beta-alanine [cytosol] + 2 chloride [cytosol] + 3 Na+ [cytosol]
   Genes: Slc6a12

1453. transport of chloride and choline (cytosol to extracellular) (MAR09620)
   chloride [extracellular] + choline [extracellular] + Na+ [extracellular] -> chloride [cytosol] + choline [cytosol] + Na+ [cytosol]
   Genes: Slc5a7

1454. transport of choline (cytosol to extracellular) (MAR04954)
   choline [cytosol] <-> choline [extracellular]
   Genes: Slc44a1 or Slc22a2 or Slc44a2 or Slc44a5 or Slc44a3 or Slc22a1 or Slc22a5 or Slc44a4
   Evidence: PMID 16636297, 18632827, 8707261

1455. transport of choline (cytosol to extracellular) (MAR07734)
   choline [extracellular] + Na+ [extracellular] -> choline [cytosol] + Na+ [cytosol]
   Genes: Slc5a7

1456. transport of choline (cytosol to nucleus) (MAR08361)
   choline [cytosol] <-> choline [nucleus]

1457. transport of choline (cytosol to Golgi apparatus) (MAR08524)
   choline [cytosol] <-> choline [Golgi apparatus]

1458. transport of choline (cytosol to endoplasmic reticulum) (MAR08526)
   choline [cytosol] <-> choline [endoplasmic reticulum]

1459. transport of choline (cytosol to mitochondria) (MAR08657)
   choline [cytosol] <-> choline [mitochondria]

1460. transport of taurine (cytosol to peroxisome) (MAR04986)
   taurine [cytosol] <-> taurine [peroxisome]
   Genes: Slc6a6

1461. transport of taurine (cytosol to peroxisome) (MAR05452)
   Na+ [cytosol] + taurine [cytosol] <-> Na+ [peroxisome] + taurine [peroxisome]
   Genes: Slc6a6

1462. Secretion of Taurine (MAR08995)
   taurine [cytosol] -> taurine [extracellular]
   Evidence: PMID 14992263

1463. transport of taurine (cytosol to extracellular) (MAR05451)
   2 Na+ [extracellular] + taurine [extracellular] -> 2 Na+ [cytosol] + taurine [cytosol]
   Genes: Slc6a6

1464. Transport of Taurine by Pat1 (MAR07589)
   H+ [extracellular] + taurine [extracellular] -> H+ [cytosol] + taurine [cytosol]
   Genes: Slc36a1
   Evidence: PMID 19074966, 18195088, 18400692, 15345686, 17123464, 11416204

1465. Transport of L-Cysteate, Diffusion (MAR12112)
   L-cysteate [cytosol] -> L-cysteate [mitochondria]

1466. transport of 2-aminoadipate 6-semialdehyde (cytosol to mitochondria) (MAR04738)
   2-aminoadipate 6-semialdehyde [cytosol] + L-2-aminoadipate [mitochondria] <-> 2-aminoadipate 6-semialdehyde [mitochondria] + L-2-aminoadipate [cytosol]

1467. Transport of L-2-Aminoadipate (MAR09832)
   L-2-aminoadipate [extracellular] <-> L-2-aminoadipate [cytosol]

1468. transport of acetate (cytosol to Golgi apparatus) (MAR08496)
   acetate [cytosol] <-> acetate [Golgi apparatus]
   Genes: Slc16a13

1469. transport of acetate (cytosol to peroxisome) (MAR09679)
   acetate [peroxisome] <-> acetate [cytosol]
   Genes: Pxmp2
   Evidence: PMID 19352492
   Note: PXMP2 forms a non-selective pore in the peroxisomal membrane; Pxmp2-/- mice keep part of this permeability (PMID:19352492)

1470. transport of 2-hydroxybutyrate (cytosol to extracellular) (MAR08075)
   2-hydroxybutyrate [extracellular] + H+ [extracellular] -> 2-hydroxybutyrate [cytosol] + H+ [cytosol]
   Genes: Slc16a7 or Slc16a3 or Slc16a1

1471. transport of decanoic acid (cytosol to extracellular) (MAR00179)
   decanoic acid [extracellular] <-> decanoic acid [cytosol]
   Genes: Slc27a6 or Fabp3 or Slc27a1 or Cd36 or Slc27a3 or Fabp2 or Fabp1 or Fabp7 or Fabp5 or Slc27a4 or Fabp6 or Fabp4 or Fabp12 or Fabp9
   Evidence: PMID 12856180, 12883891, 11023036, 1554704, 18021224, 4553030, 793184, 8725559, 8781017, 12739169

1472. ATP-Binding Cassette (ABC) Tcdb:3.A.1.211.1 (MAR02386), EC 1.3.1.27
   ATP [cytosol] + decanoic acid [cytosol] + H2O [cytosol] -> ADP [cytosol] + decanoic acid [extracellular] + H+ [cytosol] + Pi [cytosol]
   Genes: Abca1
   Evidence: PMID 16858612

1473. transport of heptylic acid (cytosol to extracellular) (MAR00170)
   heptylic acid [extracellular] <-> heptylic acid [cytosol]
   Genes: Slc27a6 or Fabp3 or Slc27a1 or Cd36 or Slc27a3 or Fabp2 or Fabp1 or Fabp7 or Fabp5 or Slc27a4 or Fabp6 or Fabp4 or Fabp12 or Fabp9

1474. transport of hexanoic acid (cytosol to extracellular) (MAR00167)
   hexanoic acid [extracellular] <-> hexanoic acid [cytosol]
   Genes: Slc27a6 or Fabp3 or Slc27a1 or Cd36 or Slc27a3 or Fabp2 or Fabp1 or Fabp7 or Fabp5 or Slc27a4 or Fabp6 or Fabp4 or Fabp12 or Fabp9

1475. Transport of Hexanoate (N-C6:0), Mitochondrial (MAR11290)
   hexanoic acid [mitochondria] <-> hexanoic acid [cytosol]

1476. Transport of Hexanoate (N-C6:0), Peroxisome (MAR11291)
   hexanoic acid [peroxisome] <-> hexanoic acid [cytosol]

1477. transport of nonanoic acid (cytosol to extracellular) (MAR00176)
   nonanoic acid [extracellular] <-> nonanoic acid [cytosol]
   Genes: Slc27a6 or Fabp3 or Slc27a1 or Cd36 or Slc27a3 or Fabp2 or Fabp1 or Fabp7 or Fabp5 or Slc27a4 or Fabp6 or Fabp4 or Fabp12 or Fabp9

1478. transport of octanoic acid (cytosol to extracellular) (MAR00173)
   octanoic acid [extracellular] <-> octanoic acid [cytosol]
   Genes: Slc27a6 or Fabp3 or Slc27a1 or Cd36 or Slc27a3 or Fabp2 or Fabp1 or Fabp7 or Fabp5 or Slc27a4 or Fabp6 or Fabp4 or Fabp12 or Fabp9

1479. transport of undecylic acid (cytosol to extracellular) (MAR00183)
   undecylic acid [extracellular] <-> undecylic acid [cytosol]
   Genes: Slc27a6 or Fabp3 or Slc27a1 or Cd36 or Slc27a3 or Fabp2 or Fabp1 or Fabp7 or Fabp5 or Slc27a4 or Fabp6 or Fabp4 or Fabp12 or Fabp9

1480. transport of valeric acid (cytosol to extracellular) (MAR00164)
   valeric acid [extracellular] <-> valeric acid [cytosol]
   Genes: Fabp3 or Slc27a1 or Cd36 or Slc27a3 or Fabp2 or Fabp1 or Fabp7 or Fabp5 or Slc27a4 or Fabp6 or Fabp4 or Fabp12 or Fabp9

1481. transport of cholesterol-ester pool (extracellular to lysosome) (MAR00019)
   cholesterol-ester pool [extracellular] -> cholesterol-ester pool [lysosome]
   Genes: Scarb1

1482. transport of cholesterol-ester pool (lysosome to endoplasmic reticulum) (MAR03597)
   cholesterol-ester pool [lysosome] -> cholesterol-ester pool [endoplasmic reticulum]

1483. transport of cholesterol-ester pool (cytosol to endoplasmic reticulum) (MAR00020)
   cholesterol-ester pool [cytosol] <-> cholesterol-ester pool [endoplasmic reticulum]

1484. 10-Formyltetrahydrofolate Mitochondrial Transport via Diffusion (MAR00038)
   10-formyl-THF [cytosol] <-> 10-formyl-THF [mitochondria]
   Evidence: PMID 11375437

1485. Cholesterol Precursor Intracellular Transport (MAR00054)
   provitamin D3 [endoplasmic reticulum] <-> provitamin D3 [cytosol]

1486. Transport of Cholesta-5, 7-Dien-3Beta-Ol, Active Transport (MAR09988), EC 3.1.1.4
   ATP [cytosol] + H2O [cytosol] + provitamin D3 [cytosol] -> ADP [cytosol] + H+ [cytosol] + Pi [cytosol] + provitamin D3 [extracellular]

1487. Transport of Cholesta-5, 7-Dien-3Beta-Ol, Diffusion (MAR09989), EC 3.1.1.4
   provitamin D3 [cytosol] <-> provitamin D3 [extracellular]

1488. acetyl-CoA transport (MAR00057)
   acetyl-CoA [cytosol] <-> acetyl-CoA [endoplasmic reticulum]
   Genes: Slc33a1

1489. Fatty Acid Intracellular Transport (MAR00063)
   (7Z,10Z,13Z,16Z)-docosatetraenoyl-CoA [cytosol] <-> (7Z,10Z,13Z,16Z)-docosatetraenoyl-CoA [peroxisome]

1490. V-Type ATPase, H+ Transporting, Lysosomal (MAR00080), EC 7.1.2.2
   3 ATP [cytosol] + 7 H+ [cytosol] + 3 H2O [cytosol] -> 3 ADP [cytosol] + 10 H+ [lysosome] + 3 Pi [cytosol]
   Genes: ((Atp6ap1 and Atp6v0a4 and Atp6v0e1 and Atp6v0b and Atp6v0d2 and Atp6v0c) or (Atp6ap1 and Atp6v0e1 and Atp6v0b and Atp6v0d2 and Atp6v0a2 and Atp6v0c) or (Atp6ap1 and Atp6v0a4 and Atp6v0e1 and Atp6v0b and Atp6v0d1 and Atp6v0c) or (Atp6v0a1 and Atp6ap1 and Atp6v0e1 and Atp6v0b and Atp6v0d2 and Atp6v0c) or (Atp6v0a1 and Atp6ap1 and Atp6v0e1 and Atp6v0b and Atp6v0d1 and Atp6v0c) or (Atp6ap1 and Tcirg1 and Atp6v0e1 and Atp6v0b and Atp6v0d1 and Atp6v0c) or (Atp6ap1 and Atp6v0e1 and Atp6v0b and Atp6v0d1 and Atp6v0a2 and Atp6v0c) or (Atp6ap1 and Tcirg1 and Atp6v0e1 and Atp6v0b and Atp6v0d2 and Atp6v0c)) and ((Atp6v1h and Atp6v1d and Atp6v1a and Atp6v1f and Atp6v1g1 and Atp6v1b2 and Atp6v1c1 and Atp6v1e2) or (Atp6v1h and Atp6v1d and Atp6v1a and Atp6v1b1 and Atp6v1f and Atp6v1g1 and Atp6v1c1 and Atp6v1e2) or (Atp6v1h and Atp6v1d and Atp6v1a and Atp6v1f and Atp6v1g1 and Atp6v1c2 and Atp6v1b2 and Atp6v1e2) or (Atp6v1h and Atp6v1d and Atp6v1a and Atp6v1f and Atp6v1e1 and Atp6v1g1 and Atp6v1b2 and Atp6v1c1) or (Atp6v1h and Atp6v1d and Atp6v1a and Atp6v1b1 and Atp6v1f and Atp6v1e1 and Atp6v1g1 and Atp6v1c1) or (Atp6v1h and Atp6v1d and Atp6v1a and Atp6v1f and Atp6v1b2 and Atp6v1c1 and Atp6v1g2 and Atp6v1e2) or (Atp6v1h and Atp6v1d and Atp6v1a and Atp6v1f and Atp6v1c2 and Atp6v1b2 and Atp6v1g2 and Atp6v1e2) or (Atp6v1h and Atp6v1d and Atp6v1a and Atp6v1f and Atp6v1e1 and Atp6v1b2 and Atp6v1c1 and Atp6v1g2) or (Atp6v1h and Atp6v1d and Atp6v1a and Atp6v1b1 and Atp6v1f and Atp6v1e1 and Atp6v1g3 and Atp6v1c1) or (Atp6v1h and Atp6v1d and Atp6v1a and Atp6v1f and Atp6v1c2 and Atp6v1b2 and Atp6v1g3 and Atp6v1e2) or (Atp6v1h and Atp6v1d and Atp6v1a and Atp6v1b1 and Atp6v1f and Atp6v1e1 and Atp6v1c2 and Atp6v1g2) or (Atp6v1h and Atp6v1d and Atp6v1a and Atp6v1b1 and Atp6v1f and Atp6v1c2 and Atp6v1g2 and Atp6v1e2) or (Atp6v1h and Atp6v1d and Atp6v1a and Atp6v1b1 and Atp6v1f and Atp6v1e1 and Atp6v1c1 and Atp6v1g2) or (Atp6v1h and Atp6v1d and Atp6v1a and Atp6v1f and Atp6v1b2 and Atp6v1g3 and Atp6v1c1 and Atp6v1e2) or (Atp6v1h and Atp6v1d and Atp6v1a and Atp6v1f and Atp6v1e1 and Atp6v1b2 and Atp6v1g3 and Atp6v1c1) or (Atp6v1h and Atp6v1d and Atp6v1a and Atp6v1b1 and Atp6v1f and Atp6v1c1 and Atp6v1g2 and Atp6v1e2) or (Atp6v1h and Atp6v1d and Atp6v1a and Atp6v1b1 and Atp6v1f and Atp6v1g3 and Atp6v1c1 and Atp6v1e2) or (Atp6v1h and Atp6v1d and Atp6v1a and Atp6v1f and Atp6v1e1 and Atp6v1c2 and Atp6v1b2 and Atp6v1g3) or (Atp6v1h and Atp6v1d and Atp6v1a and Atp6v1f and Atp6v1e1 and Atp6v1c2 and Atp6v1b2 and Atp6v1g2) or (Atp6v1h and Atp6v1d and Atp6v1a and Atp6v1b1 and Atp6v1f and Atp6v1e1 and Atp6v1c2 and Atp6v1g3) or (Atp6v1h and Atp6v1d and Atp6v1a and Atp6v1b1 and Atp6v1f and Atp6v1c2 and Atp6v1g3 and Atp6v1e2) or (Atp6v1h and Atp6v1d and Atp6v1a and Atp6v1b1 and Atp6v1f and Atp6v1g1 and Atp6v1c2 and Atp6v1e2) or (Atp6v1h and Atp6v1d and Atp6v1a and Atp6v1b1 and Atp6v1f and Atp6v1e1 and Atp6v1g1 and Atp6v1c2) or (Atp6v1h and Atp6v1d and Atp6v1a and Atp6v1f and Atp6v1e1 and Atp6v1g1 and Atp6v1c2 and Atp6v1b2))
   Evidence: PMID 10224039, 12628346, 33065002

1491. Beta-Tocopherol (Vit. E) Transport (MAR00098)
   Beta-Tocopherol [extracellular] -> Beta-Tocopherol [cytosol]

1492. Benzoate Transport (Diffusion) (MAR00099), EC 3.5.1.6
   benzoate [extracellular] <-> benzoate [cytosol]

1493. Benzene Transporter, Endoplasmic Reticulum (MAR00100)
   benzoate [cytosol] <-> benzoate [endoplasmic reticulum]

1494. Intracellular Transport of Benzoate (MAR11297)
   benzoate [cytosol] <-> benzoate [mitochondria]

1495. Intracellular Transport (MAR00120), EC 1.1.1.197
   CDP-diacylglycerol-LD-PI pool [cytosol] <-> CDP-diacylglycerol-LD-PI pool [mitochondria]

1496. Fatty Acid Intracellular Transport (MAR00127)
   (7Z,10Z,13Z,16Z,19Z)-docosapentaenoyl-CoA [cytosol] <-> (7Z,10Z,13Z,16Z,19Z)-docosapentaenoyl-CoA [peroxisome]

1497. CO2 Nuclear Transport via Diffusion (MAR00130)
   CO2 [nucleus] <-> CO2 [cytosol]

1498. Crmp Hs Transport (MAR00136), EC 2.7.7.15
   ceramide-1P pool [cytosol] <-> ceramide-1P pool [extracellular]
   Evidence: PMID 15585321

1499. Carnitine Transport Peroxisome to Mitochondria (MAR00138)
   4,8-dimethylnonanoylcarnitine [peroxisome] <-> 4,8-dimethylnonanoylcarnitine [mitochondria]
   Evidence: PMID 12814641, 15464416

1500. Transport of Diacylglycerol, Endoplasmatic Reticulum (MAR00140), EC 3.5.4.4
   1,2-diacylglycerol-LD-TAG pool [endoplasmic reticulum] -> 1,2-diacylglycerol-LD-TAG pool [cytosol]

1501. Diacylglycerol Transport (MAR00142), EC 2.7.1.107
   1,2-diacylglycerol-LD-TAG pool [extracellular] <-> 1,2-diacylglycerol-LD-TAG pool [cytosol]

1502. transport of 1,2-diacylglycerol-LD-TAG pool (cytosol to nucleus) (MAR09674)
   1,2-diacylglycerol-LD-TAG pool [nucleus] <-> 1,2-diacylglycerol-LD-TAG pool [cytosol]
   Evidence: PMID 29937227, 32530796
   Note: Lipid with no transporter: the outer nuclear membrane is continuous with the ER and joins the inner nuclear membrane at the nuclear pores, so the lipid reaches the nuclear envelope and inner nuclear membrane by lateral diffusion in this continuous membrane (PMID:29937227, PMID:32530796).

1503. transport of pentanoyl-CoA (cytosol to mitochondria) (MAR00166)
   pentanoyl-CoA [cytosol] <-> pentanoyl-CoA [mitochondria]

1504. transport of heptanoyl-CoA (cytosol to mitochondria) (MAR00172)
   heptanoyl-CoA [cytosol] <-> heptanoyl-CoA [mitochondria]

1505. transport of octanoyl-CoA (cytosol to mitochondria) (MAR00175)
   octanoyl-CoA [cytosol] <-> octanoyl-CoA [mitochondria]

1506. transport of nonanoyl-CoA (cytosol to mitochondria) (MAR00178)
   nonanoyl-CoA [cytosol] <-> nonanoyl-CoA [mitochondria]

1507. transport of decanoyl-CoA (cytosol to mitochondria) (MAR00182)
   decanoyl-CoA [cytosol] <-> decanoyl-CoA [mitochondria]

1508. transport of undecanoyl-CoA (cytosol to mitochondria) (MAR00185)
   undecanoyl-CoA [cytosol] <-> undecanoyl-CoA [mitochondria]

1509. Dihydrofolate Reversible Mitochondrial Transport (MAR00229), EC 2.8.2.2
   dihydrofolate [cytosol] <-> dihydrofolate [mitochondria]
   Evidence: PMID 11375437

1510. transport of (3R)-phytanic acid (cytosol to extracellular) (MAR00440), EC 1.14.99.1
   (3R)-phytanic acid [extracellular] <-> (3R)-phytanic acid [cytosol]

1511. transport of (3R)-phytanic acid (cytosol to peroxisome) (MAR03478)
   (3R)-phytanic acid [cytosol] -> (3R)-phytanic acid [peroxisome]

1512. ATP binding cassette subfamily D ((3R)-phytanoyl-CoA) (MAR03481)
   ATP [cytosol] + 2 H2O [cytosol] + (3R)-phytanoyl-CoA [cytosol] <-> ADP [cytosol] + CoA [cytosol] + 2 H+ [cytosol] + (3R)-phytanic acid [peroxisome] + Pi [cytosol]
   Genes: Abcd3
   Evidence: PMID 24333844, 33500543

1513. transport of PI pool (cytosol to endoplasmic reticulum) (MAR00467)
   PI pool [cytosol] <-> PI pool [endoplasmic reticulum]

1514. transport of bile-PC pool (cytosol to extracellular) (MAR00470)
   ATP [cytosol] + bile-PC pool [cytosol] + H2O [cytosol] -> ADP [cytosol] + bile-PC pool [extracellular] + H+ [cytosol] + Pi [cytosol]
   Genes: Abcb4
   Evidence: PMID 12663868, 16622704, 17404808

1515. transport of acyl-CoA pool (cytosol to mitochondria) (MAR00578)
   acyl-CoA pool [cytosol] -> acyl-CoA pool [mitochondria]
   Evidence: PMID 1550861

1516. transport of CL pool (cytosol to mitochondria) (MAR00587)
   CL pool [cytosol] <-> CL pool [mitochondria]

1517. transport of CDP-diacylglycerol-LD-PI pool (lysosome to endoplasmic reticulum) (MAR00612)
   CDP-diacylglycerol-LD-PI pool [lysosome] -> CDP-diacylglycerol-LD-PI pool [endoplasmic reticulum]

1518. transport of CDP-ethanolamine (cytosol to Golgi apparatus) (MAR00652)
   CDP-ethanolamine [cytosol] <-> CDP-ethanolamine [Golgi apparatus]

1519. transport of TAG-LD pool (cytosol to endoplasmic reticulum) (MAR00664)
   TAG-LD pool [cytosol] <-> TAG-LD pool [endoplasmic reticulum]
   Genes: Dagla or Daglb
   Evidence: PMID 10856719

1520. transport of GO3P (cytosol to peroxisome) (MAR00707)
   GO3P [peroxisome] -> GO3P [cytosol]
   Evidence: PMID 11275267

1521. transport of CMP (cytosol to Golgi apparatus) (MAR00717)
   CMP [cytosol] <-> CMP [Golgi apparatus]

1522. transport of ceramide pool (cytosol to endoplasmic reticulum) (MAR00730)
   ceramide pool [cytosol] <-> ceramide pool [endoplasmic reticulum]
   Genes: Cert1 or Vapb or Csnk1g2 or Ppm1l or Prkd1
   Evidence: PMID 10856719

1523. transport of ceramide pool (cytosol to Golgi apparatus) (MAR00731)
   ceramide pool [cytosol] -> ceramide pool [Golgi apparatus]
   Genes: Cert1

1524. transport of CoA (cytosol to Golgi apparatus) (MAR00732)
   CoA [cytosol] <-> CoA [Golgi apparatus]

1525. transport of glucosylceramide pool (cytosol to endoplasmic reticulum) (MAR00768)
   glucosylceramide pool [cytosol] -> glucosylceramide pool [endoplasmic reticulum]
   Genes: Cert1
   Evidence: PMID 10856719

1526. transport of glucosylceramide pool (cytosol to lysosome) (MAR00769)
   glucosylceramide pool [cytosol] <-> glucosylceramide pool [lysosome]

1527. transport of glucosylceramide pool (cytosol to extracellular) (MAR00770)
   glucosylceramide pool [cytosol] <-> glucosylceramide pool [extracellular]
   Genes: Gltp

1528. Endocytosis of Glucosylceramide (MAR12055)
   ATP [Golgi apparatus] + glucosylceramide pool [extracellular] + H2O [Golgi apparatus] -> ADP [Golgi apparatus] + glucosylceramide pool [Golgi apparatus] + H+ [Golgi apparatus] + Pi [Golgi apparatus]

1529. transport of glucosylceramide pool (cytosol to Golgi apparatus) (MAR08146)
   glucosylceramide pool [cytosol] <-> glucosylceramide pool [Golgi apparatus]
   Genes: Cert1

1530. Vesicle Transport of Glucosylceramide from Golgi to Extracellular (MAR12054)
   glucosylceramide pool [Golgi apparatus] -> glucosylceramide pool [extracellular]

1531. Endocytosis of Glucosylceramide (MAR12056)
   ATP [lysosome] + glucosylceramide pool [extracellular] + H2O [lysosome] -> ADP [lysosome] + glucosylceramide pool [lysosome] + H+ [lysosome] + Pi [lysosome]

1532. transport of SM pool (cytosol to endoplasmic reticulum) (MAR00771)
   SM pool [cytosol] <-> SM pool [endoplasmic reticulum]

1533. transport of sphingosine-1-phosphate (cytosol to extracellular) (MAR00782)
   sphingosine-1-phosphate [cytosol] <-> sphingosine-1-phosphate [extracellular]

1534. transport of D-galactosyl-N-acylsphingosine (cytosol to lysosome) (MAR00791)
   D-galactosyl-N-acylsphingosine [cytosol] <-> D-galactosyl-N-acylsphingosine [lysosome]

1535. transport of SM pool (cytosol to lysosome) (MAR00796)
   SM pool [cytosol] <-> SM pool [lysosome]

1536. transport of SM pool (lysosome to endoplasmic reticulum) (MAR05249)
   SM pool [lysosome] -> SM pool [endoplasmic reticulum]

1537. transport of sphingosine (cytosol to lysosome) (MAR00798)
   sphingosine [cytosol] <-> sphingosine [lysosome]

1538. transport of globotriaosylceramide (cytosol to lysosome) (MAR00802)
   globotriaosylceramide [cytosol] <-> globotriaosylceramide [lysosome]

1539. transport of GM1 (cytosol to lysosome) (MAR00831)
   GM1 [cytosol] <-> GM1 [lysosome]

1540. transport of psychosine (cytosol to lysosome) (MAR00913)
   psychosine [cytosol] <-> psychosine [lysosome]

1541. transport of PAPS (cytosol to lysosome) (MAR00929)
   PAPS [cytosol] <-> PAPS [lysosome]

1542. transport of 5(S)-HPETE (cytosol to mitochondria) (MAR00962)
   5(S)-HPETE [cytosol] <-> 5(S)-HPETE [mitochondria]

1543. transport of 5(S)-HETE (cytosol to endoplasmic reticulum) (MAR00966)
   5(S)-HETE [cytosol] -> 5(S)-HETE [endoplasmic reticulum]

1544. transport of GSH (cytosol to endoplasmic reticulum) (MAR01035)
   GSH [cytosol] <-> GSH [endoplasmic reticulum]

1545. Lipid, Flip-Flop Intracellular Transport (MAR01051), EC 6.3.2.17
   farnesyl-PP [peroxisome] <-> farnesyl-PP [cytosol]
   Evidence: PMID 12840657

1546. Transport of Farnesyl Diphosphate into the Endoplasmic Reticulum (MAR08970)
   farnesyl-PP [cytosol] <-> farnesyl-PP [endoplasmic reticulum]
   Note: required for cholesterol synthesis in E.R.

1547. Lipid, Flip-Flop Intracellular Transport (MAR01052), EC 6.3.2.17
   farnesyl-PP [peroxisome] <-> farnesyl-PP [endoplasmic reticulum]
   Evidence: PMID 12121718, 12840657, 14713247

1548. Blood Group Intracellular Transport (MAR01056)
   Ley Glycolipid [extracellular] <-> Ley Glycolipid [cytosol]

1549. Blood Group Intracellular Transport (MAR01060)
   Ley Glycolipid [Golgi apparatus] <-> Ley Glycolipid [cytosol]

1550. transport of acetyl-CoA (cytosol to nucleus) (MAR01090)
   acetyl-CoA [cytosol] <-> acetyl-CoA [nucleus]

1551. transport of H+ (cytosol to nucleus) (MAR01095)
   H+ [cytosol] <-> H+ [nucleus]

1552. transport of 20-COOH-LTB4 (cytosol to peroxisome) (MAR01135)
   20-COOH-LTB4 [cytosol] <-> 20-COOH-LTB4 [peroxisome]

1553. transport of 5-oxo-6-trans-LTB4 (cytosol to endoplasmic reticulum) (MAR01143)
   5-oxo-6-trans-LTB4 [cytosol] <-> 5-oxo-6-trans-LTB4 [endoplasmic reticulum]

1554. transport of 5-oxo-6-trans-LTB4 (cytosol to peroxisome) (MAR01144)
   5-oxo-6-trans-LTB4 [cytosol] <-> 5-oxo-6-trans-LTB4 [peroxisome]

1555. transport of 5-oxo-6-trans-LTB4 (cytosol to mitochondria) (MAR01145)
   5-oxo-6-trans-LTB4 [cytosol] <-> 5-oxo-6-trans-LTB4 [mitochondria]

1556. transport of 3-oxo-10(R)-hydroxy-octadeca... (cytosol to peroxisome) (MAR01172)
   3-oxo-10(R)-hydroxy-octadeca-(6E,8E,12Z)-trienoate [cytosol] <-> 3-oxo-10(R)-hydroxy-octadeca-(6E,8E,12Z)-trienoate [peroxisome]

1557. transport of 3-oxo-10(R)-hydroxy-octadeca... (cytosol to mitochondria) (MAR01173)
   3-oxo-10(R)-hydroxy-octadeca-(6E,8E,12Z)-trienoate [cytosol] <-> 3-oxo-10(R)-hydroxy-octadeca-(6E,8E,12Z)-trienoate [mitochondria]

1558. transport of 5-oxo-(6E)-12-epi-LTB4 (cytosol to mitochondria) (MAR01187)
   5-oxo-(6E)-12-epi-LTB4 [cytosol] <-> 5-oxo-(6E)-12-epi-LTB4 [mitochondria]

1559. transport of 5-oxo-(6E)-12-epi-LTB4 (cytosol to peroxisome) (MAR01188)
   5-oxo-(6E)-12-epi-LTB4 [cytosol] <-> 5-oxo-(6E)-12-epi-LTB4 [peroxisome]

1560. transport of 5-oxo-(6E)-12-epi-LTB4 (cytosol to endoplasmic reticulum) (MAR01189)
   5-oxo-(6E)-12-epi-LTB4 [cytosol] <-> 5-oxo-(6E)-12-epi-LTB4 [endoplasmic reticulum]

1561. transport of 3-oxo-10(S)-hydroxy-octadeca... (cytosol to peroxisome) (MAR01214)
   3-oxo-10(S)-hydroxy-octadeca-(6E,8E,12Z)-trienoate [cytosol] <-> 3-oxo-10(S)-hydroxy-octadeca-(6E,8E,12Z)-trienoate [peroxisome]

1562. transport of 3-oxo-10(S)-hydroxy-octadeca... (cytosol to mitochondria) (MAR01215)
   3-oxo-10(S)-hydroxy-octadeca-(6E,8E,12Z)-trienoate [cytosol] <-> 3-oxo-10(S)-hydroxy-octadeca-(6E,8E,12Z)-trienoate [mitochondria]

1563. transport of 10,11-dihydro-20-trihydroxy-LTB4 (cytosol to endoplasmic reticulum) (MAR01240)
   10,11-dihydro-20-trihydroxy-LTB4 [endoplasmic reticulum] -> 10,11-dihydro-20-trihydroxy-LTB4 [cytosol]

1564. transport of 20-COOH-10,11-dihydro-LTB4 (cytosol to peroxisome) (MAR01242)
   20-COOH-10,11-dihydro-LTB4 [cytosol] <-> 20-COOH-10,11-dihydro-LTB4 [peroxisome]

1565. transport of 20-COOH-10,11-dihydro-LTB4 (cytosol to mitochondria) (MAR01243)
   20-COOH-10,11-dihydro-LTB4 [cytosol] <-> 20-COOH-10,11-dihydro-LTB4 [mitochondria]

1566. transport of 20-CoA-20-oxo-LTB4 (cytosol to endoplasmic reticulum) (MAR01252)
   20-CoA-20-oxo-LTB4 [cytosol] <-> 20-CoA-20-oxo-LTB4 [endoplasmic reticulum]

1567. transport of 10,11-dihydro-LTB4-CoA (cytosol to mitochondria) (MAR01267)
   10,11-dihydro-LTB4-CoA [cytosol] -> 10,11-dihydro-LTB4-CoA [mitochondria]

1568. transport of 10,11-dihydro-LTB4-CoA (cytosol to peroxisome) (MAR01268)
   10,11-dihydro-LTB4-CoA [cytosol] -> 10,11-dihydro-LTB4-CoA [peroxisome]

1569. transport of 10,11-dihydro-LTB4-CoA (cytosol to endoplasmic reticulum) (MAR01269)
   10,11-dihydro-LTB4-CoA [cytosol] -> 10,11-dihydro-LTB4-CoA [endoplasmic reticulum]

1570. transport of 10,11-dihydro-12-epi-LTB4 (cytosol to peroxisome) (MAR01283)
   10,11-dihydro-12-epi-LTB4 [cytosol] <-> 10,11-dihydro-12-epi-LTB4 [peroxisome]

1571. transport of 10,11-dihydro-12-epi-LTB4 (cytosol to mitochondria) (MAR01284)
   10,11-dihydro-12-epi-LTB4 [cytosol] <-> 10,11-dihydro-12-epi-LTB4 [mitochondria]

1572. Transport of Guanosine-5'-Diphosphate (MAR01369), EC 2.1.2.10
   GDP [cytosol] <-> GDP [Golgi apparatus]

1573. Secretion of L-Glycerate (MAR01385), EC 1.2.3.5
   (S)-Glycerate [cytosol] -> (S)-Glycerate [extracellular]
   Evidence: PMID 9604805

1574. transport of trans-hexadec-2-enoyl-CoA (MAR01438)
   (2E)-hexadecenoyl-CoA [cytosol] <-> (2E)-hexadecenoyl-CoA [peroxisome]

1575. transport of (R)-mevalonate (cytosol to peroxisome) (MAR01443)
   (R)-mevalonate [cytosol] <-> (R)-mevalonate [peroxisome]
   Genes: Slc16a1
   Evidence: PMID 17180682

1576. hydroxymethylglutaryl-CoA reversible peroxisomal transport (MAR01447)
   HMG-CoA [cytosol] <-> HMG-CoA [peroxisome]
   Evidence: PMID 14713247

1577. 4-Hydroxyretinoic Acid Transport, Nuclear (MAR01455)
   4-hydroxy-all-trans-retinoate [cytosol] <-> 4-hydroxy-all-trans-retinoate [nucleus]
   Evidence: PMID 1503811

1578. H Transporter, Endoplasmic Reticulum (MAR01461)
   H+ [cytosol] <-> H+ [endoplasmic reticulum]

1579. H Transporter, Peroxisome (MAR01462)
   H+ [cytosol] <-> H+ [peroxisome]

1580. Hypoxanthine Faciliated Transport from Lysosome (MAR01463)
   hypoxanthine [lysosome] <-> hypoxanthine [cytosol]
   Genes: Slc29a3
   Evidence: PMID 12838422, 15701636, 2925670

1581. transport of hypoxanthine (cytosol to extracellular) (MAR04848)
   hypoxanthine [cytosol] <-> hypoxanthine [extracellular]
   Genes: Slc29a2
   Evidence: PMID 12838422, 168203, 3728675, 8438778, 12006583, 14747464, 16595656, 17187757, 17279066, 6778226, 7479738, 7419607, 1260500

1582. transport of hypoxanthine (cytosol to peroxisome) (MAR08754)
   hypoxanthine [cytosol] -> hypoxanthine [peroxisome]
   Genes: Pxmp2
   Evidence: PMID 19352492
   Note: PXMP2 forms a non-selective pore in the peroxisomal membrane; Pxmp2-/- mice keep part of this permeability (PMID:19352492)

1583. Transport of Inosine, Faciliated, Lysosomal (MAR01466)
   inosine [lysosome] <-> inosine [cytosol]
   Genes: Slc29a3
   Evidence: PMID 12838422, 15701636, 2925670

1584. transport of adenosine and inosine (cytosol to extracellular) (MAR04844), EC 2.3.1.85
   adenosine [cytosol] + inosine [extracellular] <-> adenosine [extracellular] + inosine [cytosol]
   Evidence: PMID 1550832, 8438778

1585. transport of adenosine (cytosol to extracellular) (MAR04845)
   adenosine [extracellular] + Na+ [extracellular] -> adenosine [cytosol] + Na+ [cytosol]
   Genes: Slc28a2 or Slc28a1 or Slc28a3
   Evidence: PMID 12856181, 10772724

1586. transport of adenosine (cytosol to mitochondria) (MAR05031)
   adenosine [cytosol] <-> adenosine [mitochondria]
   Genes: Slc29a1
   Evidence: PMID 12838422, 12006583, 14747464, 16595656, 17187757, 17279066, 7479738

1587. transport of adenosine (cytosol to extracellular) (MAR05032)
   adenosine [cytosol] <-> adenosine [extracellular]
   Genes: Slc29a1 or Slc29a4 or Slc29a2
   Evidence: PMID 12838422, 12006583, 14747464, 16595656, 17187757, 17279066, 7479738

1588. transport of adenosine (cytosol to extracellular) (MAR06355)
   adenosine [extracellular] + 2 Na+ [extracellular] -> adenosine [cytosol] + 2 Na+ [cytosol]
   Genes: Slc28a3
   Evidence: PMID 12856181

1589. transport of adenosine (cytosol to lysosome) (MAR07714)
   adenosine [cytosol] <-> adenosine [lysosome]
   Genes: Slc29a3

1590. Adenosine Transport Cnt3 (MAR11395)
   adenosine [extracellular] + H+ [extracellular] <-> adenosine [cytosol] + H+ [cytosol]
   Genes: Slc29a4 or Slc28a3

1591. transport of inosine (cytosol to extracellular) (MAR05042)
   inosine [cytosol] <-> inosine [extracellular]
   Genes: Slc29a1 or Slc29a2
   Evidence: PMID 12838422, 12006583, 14747464, 16595656, 17187757, 17279066, 7479738

1592. transport of inosine (cytosol to extracellular) (MAR06353)
   inosine [extracellular] + Na+ [extracellular] -> inosine [cytosol] + Na+ [cytosol]
   Genes: Slc28a2 or Slc28a3
   Evidence: PMID 12856181, 10772724

1593. transport of inosine (cytosol to mitochondria) (MAR08910)
   inosine [cytosol] <-> inosine [mitochondria]
   Genes: Slc29a1

1594. Inosine Transport in via Proton Symport, Reversible (MAR11415)
   H+ [extracellular] + inosine [extracellular] <-> H+ [cytosol] + inosine [cytosol]
   Genes: Slc28a3

1595. transport of inosine (cytosol to extracellular) (MAR06357)
   inosine [extracellular] + 2 Na+ [extracellular] -> inosine [cytosol] + 2 Na+ [cytosol]
   Genes: Slc28a3
   Evidence: PMID 12856181

1596. Isopentenyl Diphosphate Transport, Endoplasmatic Reticulum (MAR01469), EC 5.3.3.2
   isopentenyl-pPP [endoplasmic reticulum] <-> isopentenyl-pPP [cytosol]
   Evidence: PMID 11111079

1597. transport of isopentenyl-pPP (cytosol to peroxisome) (MAR03948)
   isopentenyl-pPP [cytosol] <-> isopentenyl-pPP [peroxisome]
   Genes: Pxmp2
   Evidence: PMID 19352492
   Note: PXMP2 forms a non-selective pore in the peroxisomal membrane; Pxmp2-/- mice keep part of this permeability (PMID:19352492)

1598. Lactose Transport from Golgi to Extracellular (Via Vesicle) (MAR01476), EC 1.14.13.9
   lactose [Golgi apparatus] -> lactose [extracellular]

1599. Lysophosphatidylcholine Transport (MAR01499)
   2-lysolecithin pool [extracellular] <-> 2-lysolecithin pool [cytosol]
   Evidence: PMID 9430701

1600. transport of 2-lysolecithin pool (cytosol to endoplasmic reticulum) (MAR00462)
   2-lysolecithin pool [cytosol] <-> 2-lysolecithin pool [endoplasmic reticulum]

1601. Monoacylglycerol 2 Transport (MAR01514), EC 1.2.1.5
   1-acylglycerol-3P pool [extracellular] <-> 1-acylglycerol-3P pool [cytosol]
   Evidence: PMID 10344773

1602. Sodium Transport (Uniport) (MAR01527)
   Na+ [extracellular] <-> Na+ [cytosol]
   Genes: Scn1a or Scn2a or Scn3a or Scn4a or Scn5a or Scn7a or Scn8a or Scn9a or Scn10a or Scn11a or Hcn1 or Hcn4 or Tpcn1 or Tpcn2 or Nalcn or (Scnn1a and Scnn1b and Scnn1g)
   Evidence: PMID 10893432, 11024018, 11034615, 12679487, 12748858, 1372904, 15546855, 2490366, 7537337, 7789985, 8063771, 8559252, 8806637, 9341168, 22573384, 26772908

1603. Sodium/Ammonium Proton Antiporter (MAR01528)
   Na+ [cytosol] + NH4+ [extracellular] <-> Na+ [extracellular] + NH4+ [cytosol]
   Genes: Slc9a3 or Slc9a1 or Slc9a2
   Evidence: PMID 10444453, 12845533, 2536298, 2581505, 7631746, 8199403, 8595899

1604. Transport of Ammonium ion via Proton Antiport (MAR01534), EC 2.7.4.6
   H+ [extracellular] + NH4+ [cytosol] <-> H+ [cytosol] + NH4+ [extracellular]
   Genes: Rhag or Rhbg
   Evidence: PMID 10444453, 11024028, 12920597, 1417776, 14966114, 15284342, 8595899

1605. Transport of Ammonium ion, Nuclear (MAR01537)
   NH4+ [cytosol] <-> NH4+ [nucleus]

1606. Transport of Ammonium ion, Peroxisomal (MAR01541), EC 2.7.4.6
   NH4+ [cytosol] <-> NH4+ [peroxisome]

1607. Fatty Acid Intracellular Transport (MAR01561)
   octanoyl-CoA [cytosol] <-> octanoyl-CoA [peroxisome]

1608. 4-Oxo-Retinoic Acid Transport, Nuclear (MAR01563)
   4-oxo-all-trans-retinoate [cytosol] <-> 4-oxo-all-trans-retinoate [nucleus]
   Evidence: PMID 1503811

1609. 13-Cis-4-Oxo-Retinoic Acid Transport, Nuclear (MAR01564)
   4-oxo-13-cis-retinoate [cytosol] <-> 4-oxo-13-cis-retinoate [nucleus]
   Evidence: PMID 1503811

1610. Oxalate Transport Out of Peroxisome (MAR01566), EC 4.1.1.23
   oxalate [peroxisome] -> oxalate [cytosol]
   Genes: Pxmp2
   Evidence: PMID 15240345, 19352492
   Note: PXMP2 forms a non-selective pore in the peroxisomal membrane; Pxmp2-/- mice keep part of this permeability (PMID:19352492)

1611. transport of HMG-CoA (cytosol to mitochondria) (MAR01572)
   HMG-CoA [cytosol] <-> HMG-CoA [mitochondria]

1612. Phosphatidate Scramblase (MAR01579)
   phosphatidate-LD-TAG pool [cytosol] <-> phosphatidate-LD-TAG pool [endoplasmic reticulum]
   Evidence: PMID 10856717

1613. Phosphatidate Scramblase (MAR01580)
   phosphatidate-LD-TAG pool [cytosol] <-> phosphatidate-LD-TAG pool [Golgi apparatus]
   Evidence: PMID 10856717

1614. transport of phosphatidate-LD-TAG pool (cytosol to nucleus) (MAR01582)
   phosphatidate-LD-TAG pool [cytosol] <-> phosphatidate-LD-TAG pool [nucleus]
   Evidence: PMID 29937227, 32530796
   Note: Lipid with no transporter: the outer nuclear membrane is continuous with the ER and joins the inner nuclear membrane at the nuclear pores, so the lipid reaches the nuclear envelope and inner nuclear membrane by lateral diffusion in this continuous membrane (PMID:29937227, PMID:32530796).

1615. Phosphatidylcholine Flippase (MAR01583), EC 7.6.2.1
   ATP [cytosol] + H2O [cytosol] + PC-LD pool [mitochondria] -> ADP [cytosol] + H+ [cytosol] + PC-LD pool [cytosol] + Pi [cytosol]
   Genes: Atp10a
   Evidence: PMID 10856717, 11353404

1616. transport of PC-LD pool (cytosol to endoplasmic reticulum) (MAR00461)
   PC-LD pool [cytosol] <-> PC-LD pool [endoplasmic reticulum]
   Genes: Pctp

1617. transport of PC-LD pool (cytosol to extracellular) (MAR00476)
   ATP [cytosol] + H2O [cytosol] + PC-LD pool [cytosol] -> ADP [cytosol] + H+ [cytosol] + PC-LD pool [extracellular] + Pi [cytosol]
   Genes: Abcb4 or Abca1
   Evidence: PMID 16858612

1618. transport of PC-LD pool (cytosol to Golgi apparatus) (MAR00734)
   PC-LD pool [cytosol] <-> PC-LD pool [Golgi apparatus]

1619. Transport of Phosphatidylcholine (MAR07158)
   PC-LD pool [cytosol] -> PC-LD pool [extracellular]
   Note: https://books.google.se/books/about/Advanced_Nutrition_and_Human_Metabolism.html?id=6CBrPX8oIX8C Sareen S. Gropper, jack L. Smith, James L. Groff (2009) Wadaworth cengage learning, Advanced nutrition and human metabolism, 5th edition, page 142-148.

1620. transport of PC-LD pool (cytosol to nucleus) (MAR12096)
   PC-LD pool [cytosol] <-> PC-LD pool [nucleus]
   Evidence: PMID 29937227, 32530796
   Note: Lipid with no transporter: the outer nuclear membrane is continuous with the ER and joins the inner nuclear membrane at the nuclear pores, so the lipid reaches the nuclear envelope and inner nuclear membrane by lateral diffusion in this continuous membrane (PMID:29937227, PMID:32530796).

1621. transport of 5beta-cholestan-3alpha,7alpha,12alpha... (cytosol to mitochondria) (MAR01602)
   5beta-cholestan-3alpha,7alpha,12alpha-triol [cytosol] <-> 5beta-cholestan-3alpha,7alpha,12alpha-triol [mitochondria]
   Evidence: PMID 12543708

1622. Fatty Acid Transport via Diffusion (MAR01617), EC 1.14.99.1
   (3S)-phytanic acid [extracellular] <-> (3S)-phytanic acid [cytosol]

1623. transport of 3alpha,7alpha,12alpha... (cytosol to endoplasmic reticulum) (MAR01619), EC 6.2.1.7
   3alpha,7alpha,12alpha-trihydroxy-5beta-cholestanate [cytosol] <-> 3alpha,7alpha,12alpha-trihydroxy-5beta-cholestanate [endoplasmic reticulum]
   Genes: Slc27a5 or Slc27a2
   Evidence: PMID 12543708

1624. 3alpha,7alpha-Dihydroxy-5beta-cholestanate:CoA ligase (AMP-forming) (MAR01620), EC 6.2.1.7
   3alpha,7alpha,12alpha-trihydroxy-5beta-cholestanate [cytosol] <-> 3alpha,7alpha,12alpha-trihydroxy-5beta-cholestanate [mitochondria]
   Genes: Slc27a5 or Slc27a2
   Evidence: PMID 12543708

1625. Lipid, Flip-Flop Intracellular Transport (MAR01779), EC 2.3.1.21
   3alpha,7alpha,12alpha-trihydroxy-5beta-cholestanate [mitochondria] <-> 3alpha,7alpha,12alpha-trihydroxy-5beta-cholestanate [peroxisome]
   Evidence: PMID 12840657

1626. transport of 3alpha,7alpha,12alpha-trihydroxy-5beta... (cytosol to peroxisome) (MAR01623)
   3alpha,7alpha,12alpha-trihydroxy-5beta-cholestanate [cytosol] <-> 3alpha,7alpha,12alpha-trihydroxy-5beta-cholestanate [peroxisome]

1627. Phosphate Transport, Endoplasmic Reticulum (MAR01621)
   Pi [endoplasmic reticulum] <-> Pi [cytosol]
   Genes: Slc37a4
   Evidence: PMID 11879177

1628. transport of 3alpha,7alpha,12alpha-trihydroxy-5beta... (cytosol to peroxisome) (MAR01622)
   3alpha,7alpha,12alpha-trihydroxy-5beta-cholestanate [cytosol] + ATP [cytosol] + H2O [cytosol] -> 3alpha,7alpha,12alpha-trihydroxy-5beta-cholestanate [peroxisome] + ADP [cytosol] + H+ [cytosol] + Pi [cytosol]
   Genes: Abcd3
   Evidence: PMID 17173541

1629. Phosphate Transporter, Peroxisome (MAR01626), EC 2.4.1.198
   Pi [cytosol] <-> Pi [peroxisome]
   Genes: Pxmp2
   Evidence: PMID 19352492
   Note: PXMP2 forms a non-selective pore in the peroxisomal membrane; Pxmp2-/- mice keep part of this permeability (PMID:19352492)

1630. transport of 25(R)THCA-CoA (cytosol to peroxisome) (MAR01629), EC 1.14.14.139
   25(R)THCA-CoA [cytosol] <-> 25(R)THCA-CoA [peroxisome]
   Genes: Cyp8b1
   Evidence: PMID 12543708

1631. transport of 25(R)THCA-CoA (cytosol to endoplasmic reticulum) (MAR01631), EC 1.14.14.139
   25(R)THCA-CoA [cytosol] <-> 25(R)THCA-CoA [endoplasmic reticulum]
   Genes: Cyp8b1
   Evidence: PMID 12543708

1632. Postulated Transport Reaction (MAR02285)
   25(R)THCA-CoA [endoplasmic reticulum] + ATP [endoplasmic reticulum] + H2O [endoplasmic reticulum] -> 25(R)THCA-CoA [peroxisome] + ADP [endoplasmic reticulum] + H+ [endoplasmic reticulum] + Pi [endoplasmic reticulum]
   Evidence: PMID 12543708, 17034878

1633. Transport of Pristanal, Peroxisomal (MAR01645)
   2(S)-pristanal [peroxisome] <-> 2(S)-pristanal [cytosol]

1634. Transport of Pristanic Acid, Peroxisomal (MAR01648), EC 1.13.11.27
   (2S)-pristanic acid [peroxisome] <-> (2S)-pristanic acid [cytosol]

1635. Transport (ATP-Dependent) into Extracellular Space (MAR11966)
   ATP [cytosol] + H2O [cytosol] + (2S)-pristanic acid [cytosol] -> ADP [cytosol] + H+ [cytosol] + Pi [cytosol] + (2S)-pristanic acid [extracellular]
   Evidence: PMID 9831619, 5555776, 23104810

1636. transport of cholate (cytosol to peroxisome) (MAR01665), EC 6.2.1.7
   cholate [peroxisome] -> cholate [cytosol]
   Genes: Slc27a5
   Evidence: PMID 12543708

1637. transport of 5beta-cholestane-3alpha,7alpha-diol (cytosol to mitochondria) (MAR01679)
   5beta-cholestane-3alpha,7alpha-diol [cytosol] <-> 5beta-cholestane-3alpha,7alpha-diol [mitochondria]
   Evidence: PMID 12543708

1638. Pyridoxamine 5'-Phosphate Transport via Diffusion, Mitochondrial (MAR01680)
   pyridoxamine-phosphate [cytosol] <-> pyridoxamine-phosphate [mitochondria]
   Evidence: PMID 6263901, 7174673

1639. Pyridoxal 5'-Phosphate Transport via Diffusion, Mitochondrial (MAR01683)
   pyridoxal-phosphate [cytosol] <-> pyridoxal-phosphate [mitochondria]
   Evidence: PMID 6263901, 7174673